A KEGG organism pathway
Organism: Archaeoglobus profundus (Prokaryotes > Archaea > Methanobacteriota > Archaeoglobus)
The steps and any description are KEGG's general ones. This genome's genes are matched to them by orthology.

Reaction sequence 1:
(1) Chorismate => Anthranilate. Chorismate + Ammonia <=> Anthranilate + Pyruvate + H2O (R00985, EC 4.1.3.27). Catalysed by anthranilate synthase component I: Arcpr_0211; anthranilate synthase component II: Arcpr_0210. Alternatively: Chorismate + L-Glutamine <=> Anthranilate + Pyruvate + L-Glutamate (R00986, EC 4.1.3.27). Catalysed by anthranilate synthase component I: Arcpr_0211; anthranilate synthase component II: Arcpr_0210.
(2) Anthranilate <=> N-(5-Phospho-D-ribosyl)anthranilate. N-(5-Phospho-D-ribosyl)anthranilate + Diphosphate <=> Anthranilate + 5-Phospho-alpha-D-ribose 1-diphosphate (R01073, EC 2.4.2.18). Catalysed by anthranilate phosphoribosyltransferase: Arcpr_0212.
(3) N-(5-Phospho-D-ribosyl)anthranilate <=> 1-(2-Carboxyphenylamino)-1-deoxy-D-ribulose 5-phosphate (R03509, EC 5.3.1.24). Catalysed by phosphoribosylanthranilate isomerase: Arcpr_0209.
(4) 1-(2-Carboxyphenylamino)-1-deoxy-D-ribulose 5-phosphate <=> Indoleglycerol phosphate. 1-(2-Carboxyphenylamino)-1-deoxy-D-ribulose 5-phosphate <=> Indoleglycerol phosphate + CO2 + H2O (R03508, EC 4.1.1.48). Catalysed by indole-3-glycerol phosphate synthase: Arcpr_0213.
(5) Indoleglycerol phosphate <=> L-Tryptophan. L-Serine + Indoleglycerol phosphate <=> L-Tryptophan + D-Glyceraldehyde 3-phosphate + H2O (R02722, EC 4.2.1.20). Catalysed by tryptophan synthase alpha chain: Arcpr_0205; tryptophan synthase beta chain: Arcpr_0206; tryptophan synthase beta chain: Arcpr_1561.

Reaction sequence 2 (genes listed for only part of it):
(1) Phosphoenolpyruvate + D-Erythrose 4-phosphate => 2-Dehydro-3-deoxy-D-arabino-heptonate 7-phosphate. Reaction R01826. No gene is listed for this step.
(2) 2-Dehydro-3-deoxy-D-arabino-heptonate 7-phosphate => 3-Dehydroquinate. Reaction R03083. No gene is listed for this step.
(3) 3-Dehydroquinate <=> 3-Dehydroshikimate. 3-Dehydroquinate <=> 3-Dehydroshikimate + H2O (R03084, EC 4.2.1.10). Catalysed by 3-dehydroquinate dehydratase I: Arcpr_1658.
(4) 3-Dehydroshikimate <=> Shikimate. Shikimate + NADP+ <=> 3-Dehydroshikimate + NADPH + H+ (R02413, EC 1.1.1.25). Catalysed by shikimate dehydrogenase: Arcpr_0877.
(5) Shikimate => Shikimate 3-phosphate. ATP + Shikimate <=> ADP + Shikimate 3-phosphate (R02412, EC 2.7.1.71). Catalysed by shikimate kinase: Arcpr_0033.
(6) Shikimate 3-phosphate <=> 5-O-(1-Carboxyvinyl)-3-phosphoshikimate. Phosphoenolpyruvate + Shikimate 3-phosphate <=> Orthophosphate + 5-O-(1-Carboxyvinyl)-3-phosphoshikimate (R03460, EC 2.5.1.19). Catalysed by 3-phosphoshikimate 1-carboxyvinyltransferase: Arcpr_0925.
(7) 5-O-(1-Carboxyvinyl)-3-phosphoshikimate => Chorismate. 5-O-(1-Carboxyvinyl)-3-phosphoshikimate <=> Chorismate + Orthophosphate (R01714, EC 4.2.3.5). Catalysed by chorismate synthase: Arcpr_0467.

Further reactions:
Chorismate <=> Prephenate (R01715, EC 5.4.99.5). Catalysed by chorismate mutase / prephenate dehydratase: Arcpr_1546.
Prephenate => Phenylpyruvate. Prephenate <=> Phenylpyruvate + H2O + CO2 (R01373, EC 4.2.1.51). Catalysed by chorismate mutase / prephenate dehydratase: Arcpr_1546.
Phenylpyruvate <=> L-Phenylalanine. L-Phenylalanine + 2-Oxoglutarate <=> Phenylpyruvate + L-Glutamate (R00694, EC 2.6.1.1, 2.6.1.9). Catalysed by aspartate aminotransferase: Arcpr_1434, Arcpr_0528; histidinol-phosphate aminotransferase: Arcpr_0651, Arcpr_1244.
3-(4-Hydroxyphenyl)pyruvate <=> L-Tyrosine. L-Tyrosine + 2-Oxoglutarate <=> 3-(4-Hydroxyphenyl)pyruvate + L-Glutamate (R00734, EC 2.6.1.1, 2.6.1.9). Catalysed by aspartate aminotransferase: Arcpr_1434, Arcpr_0528; histidinol-phosphate aminotransferase: Arcpr_0651, Arcpr_1244.
L-Arogenate => L-Phenylalanine. L-Arogenate <=> L-Phenylalanine + H2O + CO2 (R00691, EC 4.2.1.51). Catalysed by chorismate mutase / prephenate dehydratase: Arcpr_1546.
Indoleglycerol phosphate <=> Indole. Indoleglycerol phosphate <=> Indole + D-Glyceraldehyde 3-phosphate (R02340, EC 4.2.1.20). Catalysed by tryptophan synthase alpha chain: Arcpr_0205; tryptophan synthase beta chain: Arcpr_0206; tryptophan synthase beta chain: Arcpr_1561.
Indole => L-Tryptophan. L-Serine + Indole <=> L-Tryptophan + H2O (R00674, EC 4.2.1.20). Catalysed by tryptophan synthase alpha chain: Arcpr_0205; tryptophan synthase beta chain: Arcpr_0206; tryptophan synthase beta chain: Arcpr_1561.
6-Deoxy-5-ketofructose 1-phosphate + L-Aspartate 4-semialdehyde => 2-Amino-3,7-dideoxy-D-threo-hept-6-ulosonic acid. L-Aspartate 4-semialdehyde + 6-Deoxy-5-ketofructose 1-phosphate <=> 2-Amino-3,7-dideoxy-D-threo-hept-6-ulosonic acid + Hydroxypyruvaldehyde phosphate (R08568, EC 2.2.1.10). Catalysed by fructose-bisphosphate aldolase / 2-amino-3,7-dideoxy-D-threo-hept-6-ulosonate synthase: Arcpr_0817.
2-Amino-3,7-dideoxy-D-threo-hept-6-ulosonic acid => 3-Dehydroquinate. 2-Amino-3,7-dideoxy-D-threo-hept-6-ulosonic acid + H2O + NAD+ <=> 3-Dehydroquinate + Ammonia + NADH + H+ (R08569, EC 1.4.1.24). Catalysed by 3-dehydroquinate synthase II: Arcpr_0974.

The pathway described above: Phenylalanine, tyrosine and tryptophan biosynthesis - Archaeoglobus profundus
KEGG pathway apo00400
Class: Metabolism > Amino acid metabolism

Modules complete in this genome:
Tryptophan biosynthesis, chorismate => tryptophan (M00023)
